UDP-4-deoxy-4-formamido-beta-L-arabinose biosynthesis in Ewingella americana ATCC 33852

Class: Nucleotide-sugar biosynthesis. Proteins placed by automatic annotation (unreviewed entries).

Sub-pathway: UDP-4-deoxy-4-formamido-beta-L-arabinose from UDP-alpha-D-glucuronate
Step 1 of 3: UDP-glucuronic acid oxidase (UDP-4-keto-hexauronic acid decarboxylating) (EC 1.1.1.305); UDP-4-amino-4-deoxy-L-arabinose formyltransferase (EC 2.1.2.13). Genes: arnA (GEAM_2074, A0A085GAK7)
  UDP-alpha-D-glucuronate + NAD(+) = UDP-beta-L-threo-pentopyranos-4-ulose + CO2 + NADH [RHEA:24702]
  UDP-4-amino-4-deoxy-beta-L-arabinose + (6R)-10-formyltetrahydrofolate = UDP-4-deoxy-4-formamido-beta-L-arabinose + (6S)-5,6,7,8-tetrahydrofolate + H(+) [RHEA:24706]
Step 2 of 3: UDP-4-amino-4-deoxy-L-arabinose aminotransferase (EC 2.6.1.87). Genes: arnB (GEAM_2076, A0A085GAK9)
  UDP-4-amino-4-deoxy-beta-L-arabinose + 2-oxoglutarate = UDP-beta-L-threo-pentopyranos-4-ulose + L-glutamate [RHEA:24710]
